Pathway: Lysine degradation - Pseudomonas shahriarae
KEGG pathway pshh00310
Organism: Pseudomonas shahriarae (Prokaryotes > Bacteria > other Gammaproteobacteria > Pseudomonas)
Genes are placed on KEGG's reference pathway by orthology. The organism may not use every step.
Class: Metabolism > Amino acid metabolism

Lysine degradation, bacteria, L-lysine => glutarate => succinate/acetyl-CoA (module M00957, complete in this genome):
(1) L-Lysine => 5-Aminopentanamide. L-Lysine + Oxygen <=> 5-Aminopentanamide + CO2 + H2O (R00449, EC 1.13.12.2). Catalysed by lysine 2-monooxygenase: HU773_025540.
(2) 5-Aminopentanamide => 5-Aminopentanoate. 5-Aminopentanamide + H2O <=> 5-Aminopentanoate + Ammonia (R02273, EC 3.5.1.30). Catalysed by 5-aminopentanamidase: HU773_025545.
(3) 5-Aminopentanoate <=> 5-Oxopentanoate. 5-Aminopentanoate + 2-Oxoglutarate <=> 5-Oxopentanoate + L-Glutamate (R02274, EC 2.6.1.48). Catalysed by 4-aminobutyrate aminotransferase / (S)-3-amino-2-methylpropionate transaminase / 5-aminovalerate transaminase: HU773_022355; 5-aminovalerate/4-aminobutyrate aminotransferase: gabT (HU773_001800).
(4) 5-Oxopentanoate <=> Glutarate. 5-Oxopentanoate + NAD+ + H2O <=> Glutarate + NADH + H+ (R02401, EC 1.2.1.20). Catalysed by succinate-semialdehyde dehydrogenase / glutarate-semialdehyde dehydrogenase: gabD (HU773_001795).
(5) Glutarate + 2-Oxoglutarate => (S)-2-Hydroxyglutarate + Succinate. Reaction R12216. No gene is listed for this step.
(6) (S)-2-Hydroxyglutarate => 2-Oxoglutarate. (S)-2-Hydroxyglutarate + Quinone <=> 2-Oxoglutarate + Hydroquinone (R12217, EC 1.1.5.13). Catalysed by (S)-2-hydroxyglutarate dehydrogenase: lhgO (HU773_012420).
(7) From the product of step 4: Glutarate => Glutaryl-CoA. Glutarate + Succinyl-CoA <=> Glutaryl-CoA + Succinate (R13035, EC 2.8.3.-). Catalysed by glutaryl-CoA transferase: HU773_001535.
(8) Glutaryl-CoA => Crotonoyl-CoA. Glutaryl-CoA + Electron-transferring flavoprotein <=> Crotonoyl-CoA + Reduced electron-transferring flavoprotein + CO2 (R02488, EC 1.3.8.6). Catalysed by glutaryl-CoA dehydrogenase: HU773_001530.
(9) Crotonoyl-CoA => (S)-3-Hydroxybutanoyl-CoA. (S)-3-Hydroxybutanoyl-CoA <=> Crotonoyl-CoA + H2O (R03026, EC 4.2.1.17). Catalysed by enoyl-CoA hydratase: HU773_013135; 3-hydroxyacyl-CoA dehydrogenase / enoyl-CoA hydratase / 3-hydroxybutyryl-CoA epimerase: HU773_020250; 3-hydroxyacyl-CoA dehydrogenase / enoyl-CoA hydratase / 3-hydroxybutyryl-CoA epimerase / enoyl-CoA isomerase: fadB (HU773_019610).
(10) (S)-3-Hydroxybutanoyl-CoA <=> Acetoacetyl-CoA. (S)-3-Hydroxybutanoyl-CoA + NAD+ <=> Acetoacetyl-CoA + NADH + H+ (R01975, EC 1.1.1.35). Catalysed by 3-hydroxyacyl-CoA dehydrogenase / enoyl-CoA hydratase / 3-hydroxybutyryl-CoA epimerase: HU773_020250; 3-hydroxyacyl-CoA dehydrogenase / enoyl-CoA hydratase / 3-hydroxybutyryl-CoA epimerase / enoyl-CoA isomerase: fadB.
(11) Acetoacetyl-CoA => Acetyl-CoA. 2 Acetyl-CoA <=> CoA + Acetoacetyl-CoA (R00238, EC 2.3.1.9). Catalysed by acetyl-CoA C-acetyltransferase: HU773_003990, HU773_011790, HU773_013125, HU773_017260, HU773_020255.

Lysine degradation, bacteria, L-lysine => D-lysine => succinate (module M00960, partly present):
(1) L-Lysine <=> D-Lysine (R00460, EC 5.1.1.10). Catalysed by amino-acid racemase: HU773_013030; amino-acid racemase: alr (HU773_026040).
(2) D-Lysine => 6-Amino-2-oxohexanoate. Reaction R13034. No gene is listed for this step.
(3) 6-Amino-2-oxohexanoate => Delta1-Piperideine-2-carboxylate. 6-Amino-2-oxohexanoate <=> Delta1-Piperideine-2-carboxylate + H2O (R04175). Non-enzymatic.
(4) Delta1-Piperideine-2-carboxylate => L-Pipecolate. L-Pipecolate + NADP+ <=> Delta1-Piperideine-2-carboxylate + NADPH + H+ (R02203, EC 1.5.1.21). Catalysed by delta1-piperideine-2-carboxylate reductase: HU773_014590.
(5) L-Pipecolate => (S)-2,3,4,5-Tetrahydropyridine-2-carboxylate. (S)-2,3,4,5-Tetrahydropyridine-2-carboxylate <=> L-Pipecolate (R08414). Catalysed by L-pipecolate oxidase: HU773_003460.
(6) (S)-2,3,4,5-Tetrahydropyridine-2-carboxylate => L-2-Aminoadipate 6-semialdehyde. Reaction R02317. No gene is listed for this step.
(7) L-2-Aminoadipate 6-semialdehyde <=> L-2-Aminoadipate (R13037). Catalysed by L-aminoadipate-semialdehyde dehydrogenase: HU773_003455.
(8) L-2-Aminoadipate <=> 2-Oxoadipate. L-2-Aminoadipate + 2-Oxoglutarate <=> 2-Oxoadipate + L-Glutamate (R01939, EC 2.6.1.39). Catalysed by 2-aminoadipate transaminase: HU773_005825.
(9) 2-Oxoadipate => (R)-2-Hydroxyglutarate. 2-Oxoadipate + Oxygen <=> (R)-2-Hydroxyglutarate + CO2 (R13011, EC 1.13.11.93). Catalysed by 2-oxoadipate dioxygenase/decarboxylase: HU773_016045.
(10) (R)-2-Hydroxyglutarate => 2-Oxoglutarate. Reaction R13036. No gene is listed for this step.
(11) 2-Oxoglutarate => Succinate. Reaction R12216. No gene is listed for this step.

Further reactions:
[Dihydrolipoyllysine-residue succinyltransferase] S-glutaryldihydrolipoyllysine => Glutaryl-CoA. Glutaryl-CoA + Enzyme N6-(dihydrolipoyl)lysine <=> CoA + [Dihydrolipoyllysine-residue succinyltransferase] S-glutaryldihydrolipoyllysine (R02571, EC 2.3.1.61). Catalysed by 2-oxoglutarate dehydrogenase E2 component (dihydrolipoamide succinyltransferase): odhB (HU773_008835).
Enzyme N6-(dihydrolipoyl)lysine => Enzyme N6-(lipoyl)lysine. Enzyme N6-(dihydrolipoyl)lysine + NAD+ <=> Enzyme N6-(lipoyl)lysine + NADH + H+ (R07618, EC 1.8.1.4). Catalysed by dihydrolipoyl dehydrogenase: lpdA (HU773_008840), lpdA (HU773_017075).
4-Trimethylammoniobutanal => 4-Trimethylammoniobutanoate. 4-Trimethylammoniobutanal + NAD+ + H2O <=> 4-Trimethylammoniobutanoate + NADH + H+ (R03283, EC 1.2.1.3). Catalysed by aldehyde dehydrogenase (NAD+): HU773_010690, HU773_013620.

Compounds on the reference map, across all species:
Acetyl-CoA; 2-Oxoglutarate; Glycine; Succinate; L-Lysine; Thiamin diphosphate; Butanoyl-CoA; Acetoacetate; 2-Oxoadipate; Acetoacetyl-CoA; L-Pipecolate; 5-Aminopentanoate; N6-(L-1,3-Dicarboxypropyl)-L-lysine; (S)-2,3,4,5-Tetrahydropyridine-2-carboxylate; Carnitine; Glutarate; Glutaryl-CoA; D-Lysine; Crotonoyl-CoA; L-2-Aminoadipate; 5-Aminopentanamide; (R)-2-Hydroxyglutarate; (3S)-3,6-Diaminohexanoate; (S)-3-Hydroxybutanoyl-CoA; 4-Trimethylammoniobutanal; 4-Trimethylammoniobutanoate; (3S,5S)-3,5-Diaminohexanoate; Procollagen 5-hydroxy-L-lysine; (3S)-3-Hydroxy-N6,N6,N6-trimethyl-L-lysine; Cadaverine; Protein lysine; N6-Acetyl-L-lysine; 5-Acetamidopentanoate; (S)-2-Hydroxyglutarate; 6-Amino-2-oxohexanoate; 5-Oxopentanoate; 5-Phosphooxy-L-lysine; (S)-5-Amino-3-oxohexanoic acid; N6,N6,N6-Trimethyl-L-lysine; D-Lysopine; L-2-Aminoadipate 6-semialdehyde; Delta1-Piperideine-2-carboxylate; 5-(D-Galactosyloxy)-L-lysine-procollagen; (2R,5S)-2,5-Diaminohexanoate; L-3-Aminobutyryl-CoA; Protein N6-methyl-L-lysine; Protein N6,N6-dimethyl-L-lysine; Protein N6,N6,N6-trimethyl-L-lysine; 6-Acetamido-2-oxohexanoate; 2-Amino-5-oxohexanoate; [Dihydrolipoyllysine-residue succinyltransferase] S-glutaryldihydrolipoyllysine; 5-Aminopentanal; Enzyme N6-(lipoyl)lysine; Enzyme N6-(dihydrolipoyl)lysine; L-Hydroxylysine; 4-Carboxy-1-hydroxybutyryl-ThPP

Modules complete in this genome:
Lysine degradation, bacteria, L-lysine => glutarate => succinate/acetyl-CoA (M00957)

Related pathways:
Citrate cycle (TCA cycle); Lysine biosynthesis; Biotin metabolism
